Reactions with no subsystem in cyanobacterium UCYN-A (part 2 of 3)
Subsystem of Path2Models BMID000000141476, a genome-scale metabolic model of cyanobacterium UCYN-A. It holds 449 reactions and 192 genes.

164. MNXR24109_i, EC 3.5.4.-
   H2O + [tRNAArg2]-adenosine34 <-> NH4(+) + [tRNAArg2]-inosine34  (intracellular)
   Genes: MetaCyc_GI71_253_MONOMER

165. MNXR62931_i, EC 1.4.3.19
   H(+) + 2-iminoacetate + H2O <-> NH4(+) + glyoxylate  (intracellular)

166. sarcosine:oxygen oxidoreductase (deaminating), EC 1.4.3.19
   H2O + sarcosine + dioxygen <-> hydrogen peroxide + methylammonium + glyoxylate  (intracellular)
   Genes: MetaCyc_GI71_657_MONOMER or MetaCyc_GI71_1115_MONOMER

167. N-ethylglycine:oxygen oxidoreductase (deaminating), EC 1.4.3.19
   H2O + N-ethylglycine zwitterion + dioxygen <-> hydrogen peroxide + glyoxylate + ethylamine  (intracellular)
   Genes: MetaCyc_GI71_657_MONOMER or MetaCyc_GI71_1115_MONOMER

168. D-alanine:oxygen oxidoreductase (deaminating), EC 1.4.3.19, 1.4.3.3
   NH4(+) + hydrogen peroxide + pyruvate <-> D-alanine zwitterion + H2O + dioxygen  (intracellular)
   Genes: MetaCyc_GI71_657_MONOMER

169. MNXR19851_i, EC 3.4.16.4
   D-alanine zwitterion + a N-acetylglucosamine--N-acetylmuramyl-(tetrapeptide) pyrophosphoryl-undecaprenol <-> a lipid II + H2O  (intracellular)
   Genes: MetaCyc_GI71_110_MONOMER or MetaCyc_GI71_188_MONOMER

170. D-Ala-D-Ala dipeptidase, EC 3.4.13.22, 3.4.17.14
   H2O + D-alanyl-D-alanine <-> 2 D-alanine zwitterion  (intracellular)
   Genes: MetaCyc_GI71_780_MONOMER

171. UDP-N-acetylmuramoyl-L-alanyl-D-glutamyl-6-carboxy-L-lysyl-D-alanyl-D-alanine carboxypeptidase, EC 3.4.17.8
   D-alanine zwitterion + UDP-N-acetylmuramoyl-L-alanyl-D-glutamyl-meso-2,6-diaminoheptanedioate-D-alanine(4-) <-> UDP-N-acetylmuramoyl-L-alanyl-D-glutamyl-6-carboxy-L-lysyl-D-alanyl-D-alanine + H2O  (intracellular)
   Genes: MetaCyc_GI71_110_MONOMER

172. MNXR62269_i, EC 2.7.8.-
   UDP-N-acetylmuramoyl-L-alanyl-D-glutamyl-6-carboxy-L-lysyl-D-alanyl-D-alanine + trans,octacis-decaprenyl phosphate <-> N-acetylmuramoyl-pentapeptide-diphospho-decaprenol + UMP(2-)  (intracellular)
   Genes: MetaCyc_GI71_119_MONOMER

173. MNXR62270_i, EC 2.4.1.227
   H(+) + N-acetylglucosamine--N-acetylmuramyl-(pentapeptide) pyrophosphoryl-decaprenol + UDP <-> N-acetylmuramoyl-pentapeptide-diphospho-decaprenol + UDP-N-acetyl-alpha-D-glucosamine(2-)  (intracellular)
   Genes: MetaCyc_GI71_424_MONOMER

174. MNXR37391_i, EC 2.7.8.13
   ditrans,octacis-undecaprenyl phosphate + UDP-N-acetylmuramoyl-L-alanyl-γ-D-glutamyl-L-lysyl-D-alanine <-> N-acetylmuramoyl-L-alanyl-γ-D-glutamyl-L-lysyl- D-alanyl-diphosphoundecaprenol + UMP(2-)  (intracellular)
   Genes: MetaCyc_GI71_119_MONOMER

175. MNXR36198_i, EC 2.7.8.13
   UDP-N-acetylmuramoyl-L-alanyl-gamma-D-glutamyl-L-lysyl-D-alanyl-D-alanine(3-) + ditrans,octacis-undecaprenyl phosphate <-> undecaprenyldiphosphonato-N-acetylmuramoyl-L-alanyl-D-gamma-glutamyl-L-lysyl-D-alanyl-D-alanine + UMP(2-)  (intracellular)
   Genes: MetaCyc_GI71_119_MONOMER

176. MNXR21182_i
   4 H2O + 2 a peptidoglycan dimer (mycobacteria) <-> H(+) + a peptidoglycan with D,D cross-links (mycobacteria) + 4 D-alanine zwitterion + ω, mono-trans,octa-cis-decaprenyl diphosphate  (intracellular)
   Genes: MetaCyc_GI71_212_MONOMER

177. MNXR21181_i
   4 H2O + 2 a peptidoglycan dimer (mycobacteria) <-> H(+) + a peptidoglycan with L,D cross-links (mycobacteria) + 4 D-alanine zwitterion + ω, mono-trans,octa-cis-decaprenyl diphosphate  (intracellular)

178. MNXR21372_i, EC 2.4.1.-
   H(+) + ω, mono-trans,octa-cis-decaprenyl diphosphate + a peptidoglycan dimer (mycobacteria) <-> 2 N-acetylglucosamine--N-acetylmuramyl-(pentapeptide) pyrophosphoryl-decaprenol  (intracellular)
   Genes: MetaCyc_GI71_453_MONOMER

179. MNXR62348_i, EC 3.4.16.4
   a peptidoglycan dimer (meso-diaminopimelate containing) + 2 H2O <-> a peptidoglycan with D,D cross-links (meso-diaminopimelate containing) + 2 D-alanine zwitterion + Undecaprenyl diphosphate  (intracellular)
   Genes: MetaCyc_GI71_110_MONOMER

180. MNXR62358_i, EC 3.4.16.4
   H(+) + a peptidoglycan with D,D cross-link (E. faecium) + 4 D-alanine zwitterion + Undecaprenyl diphosphate <-> 2 a peptidoglycan dimer (E. faeciums) + 3 H2O  (intracellular)
   Genes: MetaCyc_GI71_110_MONOMER

181. MNXR62357_i, EC 2.4.1.129
   H(+) + a peptidoglycan dimer (E. faeciums) + Undecaprenyl diphosphate <-> 2 N-acetylmuramoyl-L-alanyl-D-isoglutaminyl-N-(β-D-asparaginyl)-L-lysyl-D-alanyl-D-alanine-diphosphoundecaprenyl-N-acetylglucosamine  (intracellular)
   Genes: MetaCyc_GI71_453_MONOMER

182. MNXR62278_i, EC 3.4.16.4
   H(+) + a peptidoglycan with D,D cross-link (S. aureus) + 4 D-alanine zwitterion + Undecaprenyl diphosphate <-> 2 a peptidoglycan dimer (S. aureus) + 3 H2O  (intracellular)
   Genes: MetaCyc_GI71_110_MONOMER

183. MNXR62347_i, EC 2.4.1.129
   H(+) + a peptidoglycan dimer (S. aureus) + Undecaprenyl diphosphate <-> 2 undecaprenyldiphospho-N-acetyl-(N-acetylglucosaminyl)muramoyl-L-alanyl-D-isoglutaminyl-(glycyl)5-L-lysyl-D-alanyl-D-alanine  (intracellular)
   Genes: MetaCyc_GI71_453_MONOMER

184. MNXR35070_i, EC 3.4.17.14
   D-alanine zwitterion + UDP-N-acetylmuramoyl-L-alanyl-γ-D-glutamyl-L-lysyl-D-alanine <-> UDP-N-acetylmuramoyl-L-alanyl-gamma-D-glutamyl-L-lysyl-D-alanyl-D-alanine(3-) + H2O  (intracellular)
   Genes: MetaCyc_GI71_110_MONOMER

185. MNXR26369_i, EC 6.3.2.10
   H(+) + UDP-N-acetylmuramoyl-L-alanyl-gamma-D-glutamyl-L-lysyl-D-alanyl-D-alanine(3-) + ADP + phosphate <-> ATP + D-alanyl-D-alanine + UDP-N-acetylmuramoyl-L-alanyl-D-gamma-glutamyl-L-lysine(3-)  (intracellular)
   Genes: MetaCyc_GI71_754_MONOMER

186. MNXR62355_i, EC 2.4.1.129
   H(+) + a peptidoglycan dimer (tetrapeptide) + Undecaprenyl diphosphate <-> 2 N-acetylmuramoyl-L-alanyl-D-isoglutaminyl-N-(β-D-asparaginyl)-L-lysyl-D-alanine-diphosphoundecaprenyl-N-acetylglucosamine  (intracellular)
   Genes: MetaCyc_GI71_453_MONOMER

187. MNXR63920_i, EC 2.4.1.129
   H(+) + a peptidoglycan dimer (meso-diaminopimelate containing) + Undecaprenyl diphosphate <-> 2 N-acetylmuramoyl-L-alanyl-D-glutamyl-meso-2,6-diaminopimelyl-D-alanyl-D-alanine-diphosphoundecaprenyl-N-acetylglucosamine  (intracellular)
   Genes: MetaCyc_GI71_453_MONOMER

188. MNXR61525_i, EC 2.4.1.129
   undecaprenyldiphosphonato-N-acetyl-(N-acetylglucosaminyl)muramoyl-L-alanyl-gamma-D-glutamyl-L-lysyl-D-alanyl-D-alanine + peptidoglycan <-> peptidoglycan + Undecaprenyl diphosphate  (intracellular)
   Genes: MetaCyc_GI71_453_MONOMER

189. MNXR62055_i, EC 1.14.-.-
   H2O + 3-demethylubiquinol-8 + an oxidized electron acceptor <-> 5-methoxy-2-methyl-3-octaprenylhydroquinone + AH2 + dioxygen  (intracellular)
   Genes: MetaCyc_GI71_664_MONOMER

190. MNXR36762_i, EC 2.1.1.201
   H(+) + 5-methoxy-2-methyl-3-octaprenylhydroquinone + S-adenosyl-L-homocysteine <-> S-adenosyl-L-methionine + 6-methoxy-2-octaprenylhydroquinone  (intracellular)
   Genes: MetaCyc_GI71_8_MONOMER

191. MNXR24120_i, EC 2.4.99.17
   2 H(+) + an epoxyqueuosine34 in tRNA + adenine + L-methionine zwitterion <-> a 7-aminomethyl-7-deazaguanosine34 in tRNA + S-adenosyl-L-methionine  (intracellular)
   Genes: MetaCyc_GI71_366_MONOMER

192. MNXR63854_i, EC 2.4.2.29
   7-ammoniomethyl-7-deazaguanine + a guanine34 in tRNA <-> a 7-aminomethyl-7-deazaguanosine34 in tRNA + guanine  (intracellular)
   Genes: MetaCyc_GI71_558_MONOMER

193. MNXR62085_i, EC 2.4.2.29
   H(+) + queuine + a guanine34 in tRNA <-> guanine + queuosine at position 34 of a tRNA  (intracellular)
   Genes: MetaCyc_GI71_558_MONOMER

194. MNXR49556_i
   an epoxyqueuosine34 in tRNA <-> queuosine at position 34 of a tRNA  (intracellular)
   Genes: MetaCyc_GI71_378_MONOMER

195. MNXR21575_i, EC 2.1.1.192
   2 S-adenosyl-L-methionine + adenine2503 in 23S rRNA <-> 2-methyladenine2503 in 23S rRNA + S-adenosyl-L-homocysteine + 5'-deoxyadenosine + L-methionine zwitterion  (intracellular)
   Genes: MetaCyc_GI71_709_MONOMER

196. MNXR57400_i, EC 2.1.1.190
   H(+) + 5-methyluracil1939 in 23S rRNA + S-adenosyl-L-homocysteine <-> uracil1939 in 23S rRNA + S-adenosyl-L-methionine  (intracellular)
   Genes: MetaCyc_GI71_1199_MONOMER

197. MNXR57578_i, EC 4.1.99.19
   2 H(+) + 2-iminoacetate + 5'-deoxyadenosine + L-methionine zwitterion + 4-methylphenol + an oxidized electron acceptor <-> S-adenosyl-L-methionine + AH2 + L-tyrosine zwitterion  (intracellular)

198. MNXR62596_i, EC 1.3.99.-
   AH2 + lycopene <-> an oxidized electron acceptor + neurosporene  (intracellular)

199. AMP,sulfite:acceptor oxidoreductase (adenosine-5'-phosphosulfate-forming), EC 1.8.99.2
   2 H(+) + AMP + HSO(3)(-) + an oxidized electron acceptor <-> AH2 + adenosine 5'-phosphosulfate  (intracellular)
   Genes: MetaCyc_GI71_902_MONOMER

200. MNXR61977_i, EC 1.14.99.3
   2 H(+) + 3 AH2 + heme b + 3 dioxygen <-> Fe(2+) + 3 H2O + biliverdin(2-) + carbon monoxide + 3 an oxidized electron acceptor  (intracellular)
   Genes: MetaCyc_GI71_1195_MONOMER

201. MNXR63433_i, EC 1.3.99.-
   AH2 + neurosporene <-> all-trans-zeta-carotene + an oxidized electron acceptor  (intracellular)
   Genes: MetaCyc_GI71_99_MONOMER

202. 15-cis-phytoene:acceptor oxidoreductase (neurosporene-forming), EC 1.3.99.28
   3 AH2 + neurosporene <-> 15-cis-phytoene + 3 an oxidized electron acceptor  (intracellular)
   Genes: MetaCyc_GI71_99_MONOMER

203. MNXR62927_i, EC 2.5.1.32
   2 trans,trans,cis-Geranylgeranyl diphosphate <-> 2 diphosphate(3-) + 15-cis-phytoene  (intracellular)
   Genes: MetaCyc_GI71_101_MONOMER

204. MNXR63945_i, EC 3.1.7.2
   H(+) + diphosphate(3-) + GTP <-> H(+) + guanosine 3'-diphosphate 5'-triphosphate + H2O  (intracellular)
   Genes: MetaCyc_GI71_60_MONOMER

205. MNXR22988_i, EC 6.2.1.3
   diphosphate(3-) + AMP + acyl-CoA <-> CoA + ATP + oleate  (intracellular)
   Genes: MetaCyc_GI71_1216_MONOMER

206. MNXR58323_i, EC 1.14.19.-, 1.14.19.6
   2 H2O + linoleate + an oxidized electron acceptor <-> AH2 + oleate + dioxygen  (intracellular)
   Genes: MetaCyc_GI71_315_MONOMER

207. NADH:acceptor oxidoreductase, EC 1.6.99.3, 1.6.99.5
   H(+) + NADH(2-) + an oxidized electron acceptor <-> AH2 + NAD(+)  (intracellular)
   Genes: MetaCyc_GI71_46_MONOMER or MetaCyc_GI71_47_MONOMER or MetaCyc_GI71_48_MONOMER or MetaCyc_GI71_140_MONOMER or MetaCyc_GI71_472_MONOMER or MetaCyc_GI71_491_MONOMER or MetaCyc_GI71_641_MONOMER or MetaCyc_GI71_815_MONOMER or MetaCyc_GI71_816_MONOMER or MetaCyc_GI71_818_MONOMER or MetaCyc_GI71_896_MONOMER or MetaCyc_GI71_1080_MONOMER or MetaCyc_GI71_1126_MONOMER

208. MNXR61473_i, EC 1.8.1.4
   H(+) + NADH(2-) + a [lipoyl-carrier protein] N6-lipoyl-L-lysine <-> a [lipoyl-carrier protein] N6-dihydrolipoyl-L-lysine + NAD(+)  (intracellular)
   Genes: MetaCyc_GI71_406_MONOMER

209. MNXR22555_i, EC 1.2.1.3
   H2O + D-glyceraldehyde 3-phosphate + NAD(+) <-> 2 H(+) + NADH(2-) + 3-phospho-D-glycerate  (intracellular)
   Genes: MetaCyc_GI71_1060_MONOMER

210. MNXR22918_i, EC 1.8.1.4
   H(+) + NADH(2-) + an [apo BCAA dehydrogenase E2 protein] N6-lipoyl-L-lysine <-> an [apo BCAA dehydrogenase E2 protein] N6-dihydrolipoyl-L-lysine + NAD(+)  (intracellular)

211. Dihydrolipoamide:NAD+ oxidoreductase, EC 1.8.1.4
   H(+) + NADH(2-) + lipoamide <-> (R)-dihydrolipoamide + NAD(+)  (intracellular)
   Genes: MetaCyc_GI71_406_MONOMER

212. MNXR24001_i, EC 1.2.1.3
   H2O + NAD(+) + 3-dimethylsulfoniopropionaldehyde <-> 2 H(+) + NADH(2-) + S,S-dimethyl-beta-propiothetin  (intracellular)
   Genes: MetaCyc_GI71_1060_MONOMER

213. MNXR22348_i
   NADH(2-) + H2O <-> (6S)-6beta-hydroxy-1,4,5,6-tetrahydronicotinamide adenine dinucleotide  (intracellular)

214. MNXR62414_i, EC 1.2.1.3
   2 H(+) + NADH(2-) + (2-trans-6-trans)-farnesoate <-> (2E,6E)-farnesal + H2O + NAD(+)  (intracellular)
   Genes: MetaCyc_GI71_1060_MONOMER

215. RXN66-479
   phytenal: C20H38O + NAD(+) + H2O <-> phytenate: C20H37O2 + NADH(2-) + 2 H(+)  (intracellular)

216. MNXR22349_i
   NADH(2-) + H2O <-> (6R)-6beta-hydroxy-1,4,5,6-tetrahydronicotinamide adenine dinucleotide  (intracellular)

217. MNXR63220_i, EC 1.2.1.3
   H2O + fatty aldehyde + NAD(+) <-> H(+) + NADH(2-) + fatty acid anion  (intracellular)
   Genes: MetaCyc_GI71_1060_MONOMER

218. MNXR20704_i, EC 1.2.1.3
   H2O + octanal + NAD(+) <-> 2 H(+) + NADH(2-) + octanoate  (intracellular)

219. MNXR64148_i, EC 1.2.1.-
   H2O + fatty aldehyde + NAD(+) <-> 2 H(+) + NADH(2-) + a straight chain 2,3,4-saturated fatty acid  (intracellular)

220. MNXR64149_i, EC 6.2.1.-
   diphosphate(3-) + AMP + a straight chain 2,3,4-saturated fatty acyl CoA <-> CoA + ATP + a straight chain 2,3,4-saturated fatty acid  (intracellular)

221. 4-(phosphonooxy)threonine:NAD oxidoreductase, EC 1.1.1.262
   NADH(2-) + 3-ammonio-2-oxopropyl phosphate(1-) + CO(2) <-> 4-(phosphonooxy)-L-threonine + NAD(+)  (intracellular)
   Genes: MetaCyc_GI71_583_MONOMER

222. MNXR63912_i, EC 1.6.5.3, 1.6.5.9
   H(+) + NADH(2-) + L-glutamine residue <-> an ubiquinol + NAD(+)  (intracellular)
   Genes: MetaCyc_GI71_46_MONOMER or MetaCyc_GI71_47_MONOMER or MetaCyc_GI71_48_MONOMER or MetaCyc_GI71_140_MONOMER or MetaCyc_GI71_472_MONOMER or MetaCyc_GI71_491_MONOMER or MetaCyc_GI71_641_MONOMER or MetaCyc_GI71_815_MONOMER or MetaCyc_GI71_816_MONOMER or MetaCyc_GI71_818_MONOMER or MetaCyc_GI71_896_MONOMER or MetaCyc_GI71_1080_MONOMER or MetaCyc_GI71_1126_MONOMER

223. MNXR63948_i, EC 1.3.5.2, 1.3.99.11
   (S)-dihydroorotate + L-glutamine residue <-> an ubiquinol + orotate  (intracellular)
   Genes: MetaCyc_GI71_1167_MONOMER

224. MNXR62045_i, EC 1.6.5.3
   5 H(+) + NADH(2-) + L-glutamine residue <-> 4 H(+) + an ubiquinol + NAD(+)  (intracellular)
   Genes: MetaCyc_GI71_46_MONOMER or MetaCyc_GI71_47_MONOMER or MetaCyc_GI71_48_MONOMER or MetaCyc_GI71_140_MONOMER or MetaCyc_GI71_472_MONOMER or MetaCyc_GI71_491_MONOMER or MetaCyc_GI71_641_MONOMER or MetaCyc_GI71_815_MONOMER or MetaCyc_GI71_816_MONOMER or MetaCyc_GI71_818_MONOMER or MetaCyc_GI71_896_MONOMER or MetaCyc_GI71_1080_MONOMER or MetaCyc_GI71_1126_MONOMER

225. MNXR61449_i, EC 1.10.2.2
   2 a reduced c-type cytochrome + L-glutamine residue <-> an ubiquinol + 2 ferricytochrome c  (intracellular)

226. MNXR64189_i, EC 1.3.5.1
   succinate(2-) + L-glutamine residue <-> an ubiquinol + fumarate(2-)  (intracellular)

227. MNXR61961_i, EC 1.1.5.2
   beta-D-glucose + L-glutamine residue <-> an ubiquinol + D-glucono-1,5-lactone  (intracellular)

228. MNXR61914_i, EC 1.9.3.1
   2 H2O + 4 ferricytochrome c <-> 4 a reduced c-type cytochrome + dioxygen  (intracellular)
   Genes: MetaCyc_GI71_1197_MONOMER or MetaCyc_GI71_1196_MONOMER

229. magnesium-protoporphyrin IX monomethyl ester (oxidative) cyclase, EC 1.14.13.81
   5 H2O + 3 NADP(+) + divinyl protochlorophyllide a <-> 3 H(+) + 3 dioxygen + 3 NADPH + magnesium-protoporphyrin IX 13-monomethyl ester  (intracellular)
   Genes: MetaCyc_GI71_855_MONOMER or MetaCyc_GI71_1147_MONOMER

230. MNXR52397_i, EC 1.14.13.-
   H2O + NADPH + magnesium-protoporphyrin IX 13-monomethyl ester <-> 3 H(+) + NADP(+) + 131-hydroxy-magnesium-protoporphyrin IX 13-monomethyl ester  (intracellular)
   Genes: MetaCyc_GI71_562_MONOMER

231. MNXR37827_i, EC 1.14.13.-
   3 H(+) + NADP(+) + 131-oxo-magnesium-protoporphyrin IX 13-monomethyl ester <-> NADPH + 131-hydroxy-magnesium-protoporphyrin IX 13-monomethyl ester  (intracellular)
   Genes: MetaCyc_GI71_562_MONOMER

232. MNXR37828_i, EC 1.14.13.-
   3 H(+) + NADP(+) + divinyl protochlorophyllide a <-> NADPH + 131-oxo-magnesium-protoporphyrin IX 13-monomethyl ester  (intracellular)
   Genes: MetaCyc_GI71_562_MONOMER

233. MNXR62701_i
   H(+) + NADPH + selenodiglutathione(2-) <-> H(+) + NADP(+) + glutathione + glutathioselenol(1-)  (intracellular)

234. MNXR62703_i
   H(+) + NADPH + glutathioselenol(1-) <-> NADP(+) + glutathione + hydrogen selenide  (intracellular)

235. MNXR23095_i
   glutathione + intracellular S0 <-> S-sulfanylglutathionate(1-)  (intracellular)

236. MNXR37333_i
   2 H(+) + 2 S-sulfanylglutathionate(1-) <-> bisorganyltrisulfane + hydrogen sulfide  (intracellular)

237. MNXR37478_i
   a DsrC protein with an intramolecular disulfide bond + hydrogen sulfide <-> [DsrC] persulfide  (intracellular)

238. MNXR21810_i
   a DsrEFH complex + [DsrC] persulfide <-> [DsrEFH complex] persulfide + a DsrC sulfur carrier protein  (intracellular)

239. MNXR37480_i
   a DsrEFH complex + a perthiol <-> [DsrEFH complex] persulfide + holo-[acyl-carrier protein]  (intracellular)

240. MNXR64033_i, EC 2.3.1.41
   a cis-delta7-C26:1-[acp] + a malonyl-[acp] <-> a cis-delta9-3-oxo-C28:1-[acp] + CO(2) + holo-[acyl-carrier protein]  (intracellular)
   Genes: MetaCyc_GI71_106_MONOMER

241. MNXR37413_i, EC 2.3.1.41
   a 3-oxo-pimelyl-[acp] methyl ester + CO(2) + holo-[acyl-carrier protein] <-> a glutaryl-[acp] methyl ester + a malonyl-[acp]  (intracellular)
   Genes: MetaCyc_GI71_106_MONOMER

242. MNXR64084_i, EC 2.3.1.41
   a cis-delta15-C34:1-[acp] + a malonyl-[acp] <-> a cis-delta17-3-oxo-C36:1-[acp] + CO(2) + holo-[acyl-carrier protein]  (intracellular)
   Genes: MetaCyc_GI71_106_MONOMER

243. MNXR64086_i, EC 1.1.1.100
   H(+) + a cis-delta17-3-oxo-C36:1-[acp] + NADPH <-> a cis-delta17-3-hydroxyC36:1-[acp] + NADP(+)  (intracellular)
   Genes: MetaCyc_GI71_791_MONOMER

244. MNXR62989_i, EC 1.1.1.100
   H(+) + NADPH + 3-oxo-docosapentaenoyl-CoA <-> NADP(+) + 3-hydroxy-docosapentaenoyl-CoA  (intracellular)
   Genes: MetaCyc_GI71_791_MONOMER

245. MNXR20971_i, EC 1.3.1.10
   H(+) + a trans-Δ3-cis-Δ9-hexadecenoyl-[acp] + NADPH <-> NADP(+) + a palmitoleoyl-[acp]  (intracellular)

246. MNXR23861_i, EC 1.1.1.100
   H(+) + NADPH + an acetoacetyl-[acp] <-> NADP(+) + a (R)-3-hydroxybutanoyl-[acp]  (intracellular)
   Genes: MetaCyc_GI71_791_MONOMER

247. MNXR20006_i, EC 4.2.1.59
   H2O + a crotonyl-[acp] <-> a (R)-3-hydroxybutanoyl-[acp]  (intracellular)

248. MNXR62733_i, EC 1.1.1.100
   H(+) + NADPH + 3-oxo-eicosatrienoyl-CoA <-> NADP(+) + 3-hydroxy-eicosatrienoyl-CoA  (intracellular)
   Genes: MetaCyc_GI71_791_MONOMER

249. MNXR1262_i
   H(+) + cobalt-precorrin-6A + NADPH <-> cobalt-precorrin-6B + NADP(+)  (intracellular)
   Genes: MetaCyc_GI71_1234_MONOMER

250. MNXR17541_i, EC 2.1.1.-
   H(+) + S-adenosyl-L-homocysteine + cobalt-precorrin-7 <-> S-adenosyl-L-methionine + cobalt-precorrin-6B  (intracellular)
   Genes: MetaCyc_GI71_745_MONOMER

251. MNXR57540_i, EC 2.1.1.228
   H(+) + S-adenosyl-L-homocysteine + N1-methylguanine37 in tRNA <-> guanine37 in tRNA + S-adenosyl-L-methionine  (intracellular)
   Genes: MetaCyc_GI71_974_MONOMER

252. MNXR37817_i, EC 2.1.1.133
   S-adenosyl-L-homocysteine + cobalt-precorrin-5A <-> S-adenosyl-L-methionine + cobalt-precorrin-4  (intracellular)
   Genes: MetaCyc_GI71_1181_MONOMER

253. MNXR37816_i, EC 2.1.1.131
   H(+) + S-adenosyl-L-methionine + cobalt-precorrin-3 <-> S-adenosyl-L-homocysteine + cobalt-precorrin-4  (intracellular)
   Genes: MetaCyc_GI71_456_MONOMER

254. S-adenosyl-L-methionine:tRNA 5-methylaminomethyl-2-thiouridine methyltransferase, EC 2.1.1.61
   H(+) + S-adenosyl-L-homocysteine + tRNA containing 5-methylaminomethyl-2-thiouridylate <-> S-adenosyl-L-methionine + a tRNA containing 5-aminomethyl-2-thiouridine  (intracellular)
   Genes: MetaCyc_GI71_471_MONOMER

255. MNXR22856_i
   H(+) + S-adenosyl-L-homocysteine + phylloquinol <-> demethylphylloquinol + S-adenosyl-L-methionine  (intracellular)
   Genes: MetaCyc_GI71_8_MONOMER

256. MNXR63345_i, EC 2.5.1.-
   3 H(+) + 1,4-dihydroxy-2-naphthoate + Phytyl diphosphate <-> diphosphate(3-) + demethylphylloquinol + CO(2)  (intracellular)
   Genes: MetaCyc_GI71_503_MONOMER

257. MNXR63796_i, EC 2.3.1.41
   H(+) + a dodecanoyl-[acp] + malonyl-CoA <-> CoA + CO(2) + a 3-oxo-myristoyl-[acp]  (intracellular)
   Genes: MetaCyc_GI71_106_MONOMER

258. MNXR64009_i, EC 2.3.1.41
   a cis-delta17-C36:1-[acp] + a malonyl-[acp] <-> a cis-delta19-3-oxo-C38:1-[acp] + CO(2) + holo-[acyl-carrier protein]  (intracellular)
   Genes: MetaCyc_GI71_106_MONOMER

259. MNXR37479_i
   intracellular S0 + holo-[acyl-carrier protein] <-> a perthiol + intracellular S0  (intracellular)

260. MNXR64020_i, EC 2.3.1.41
   a cis-delta11-3-oxo-C30:1-[acp] + CO(2) + holo-[acyl-carrier protein] <-> a cis-delta9-C28:1-[acp] + a malonyl-[acp]  (intracellular)
   Genes: MetaCyc_GI71_106_MONOMER

261. MNXR64045_i, EC 2.3.1.41
   a cis-delta5-C24:1-[acp] + a malonyl-[acp] <-> a cis-delta7-3-oxo-C26:1-[acp] + CO(2) + holo-[acyl-carrier protein]  (intracellular)
   Genes: MetaCyc_GI71_106_MONOMER

262. MNXR37885_i, EC 2.3.1.41
   CO(2) + a 3-oxo-palmitoyl-[acp] + holo-[acyl-carrier protein] <-> a myristoyl-[acp] + a malonyl-[acp]  (intracellular)

263. MNXR63797_i, EC 2.3.1.41
   H(+) + a myristoyl-[acp] + malonyl-CoA <-> CoA + CO(2) + a 3-oxo-palmitoyl-[acp]  (intracellular)
   Genes: MetaCyc_GI71_106_MONOMER

264. MNXR64034_i, EC 2.3.1.41
   a cis-delta11-C30:1-[acp] + a malonyl-[acp] <-> a cis-delta13-3-oxo-C32:1-[acp] + CO(2) + holo-[acyl-carrier protein]  (intracellular)
   Genes: MetaCyc_GI71_106_MONOMER

265. MNXR64047_i, EC 2.3.1.41
   a cis-delta13-C32:1-[acp] + a malonyl-[acp] <-> a cis-delta15-3-oxo-C34:1-[acp] + CO(2) + holo-[acyl-carrier protein]  (intracellular)
   Genes: MetaCyc_GI71_106_MONOMER

266. MNXR64038_i, EC 2.3.1.41
   a cis-docos-3-enoyl-[acp] + a malonyl-[acp] <-> a cis-delta5-3-oxo-C24:1-[acp] + CO(2) + holo-[acyl-carrier protein]  (intracellular)
   Genes: MetaCyc_GI71_106_MONOMER

267. MNXR47463_i, EC 2.3.1.41
   CO(2) + an acetoacetyl-[acp] + holo-[acyl-carrier protein] <-> acetyl-[acyl-carrier protein] + a malonyl-[acp]  (intracellular)
   Genes: MetaCyc_GI71_1139_MONOMER

268. MNXR62017_i, EC 2.3.1.39
   H(+) + holo-[acyl-carrier protein] + malonyl-CoA <-> CoA + a malonyl-[acp]  (intracellular)
   Genes: MetaCyc_GI71_107_MONOMER

269. MNXR37931_i
   a cis-Δ3-decenoyl-[acp] + a malonyl-[acp] <-> a 3-oxo-cis-Δ5-dodecenoyl-[acp] + CO(2) + holo-[acyl-carrier protein]  (intracellular)
   Genes: MetaCyc_GI71_1139_MONOMER

270. MNXR38007_i, EC 2.3.1.51
   1-palmitoyl-sn-glycerol 3-phosphate + a palmitoyl-[acp] <-> dipalmitoyl phosphatidate + holo-[acyl-carrier protein]  (intracellular)

271. MNXR37887_i, EC 3.1.2.14
   H2O + a palmitoyl-[acp] <-> H(+) + palmitate + holo-[acyl-carrier protein]  (intracellular)

272. MNXR63775_i, EC 3.1.2.14
   H2O + a stearoyl-[acp] <-> H(+) + stearate + holo-[acyl-carrier protein]  (intracellular)

273. MNXR63793_i, EC 2.3.1.41
   H(+) + a hexanoyl-[acp] + malonyl-CoA <-> CoA + CO(2) + a 3-oxo-octanoyl-[acp]  (intracellular)
   Genes: MetaCyc_GI71_106_MONOMER

274. MNXR24112_i, EC 1.2.4.1
   H(+) + pyruvate + a [pyruvate dehydrogenase E2 protein] N6-lipoyl-L-lysine <-> CO(2) + a [pyruvate dehydrogenase E2 protein] N6-S-acetyldihydrolipoyl-L-lysine  (intracellular)
   Genes: MetaCyc_GI71_742_MONOMER or MetaCyc_GI71_649_MONOMER

275. MNXR62612_i
   Thiamine diphosphate + a [pyruvate dehydrogenase E2 protein] N6-S-acetyldihydrolipoyl-L-lysine <-> a [pyruvate dehydrogenase E2 protein] N6-lipoyl-L-lysine + 2-Hydroxyethyl-ThPP  (intracellular)
   Genes: MetaCyc_GI71_742_MONOMER or MetaCyc_GI71_649_MONOMER

276. MNXR20389_i, EC 1.4.4.2
   glycine + a [glycine-cleavage complex H protein] N6-lipoyl-L-lysine <-> a [glycine-cleavage complex H protein] N6-aminomethyldihydrolipoyl-L-lysine + CO(2)  (intracellular)
   Genes: MetaCyc_GI71_455_MONOMER

277. MNXR62388_i, EC 2.3.1.180
   a 3-oxo-glutaryl-[acp] methyl ester + CoA + CO(2) <-> a malonyl-[acp] + malonyl-CoA methyl ester  (intracellular)

278. MNXR9219_i, EC 2.1.1.196
   2 H(+) + S-adenosyl-L-methionine + cobalt-precorrin-7 <-> CO(2) + S-adenosyl-L-homocysteine + cobalt-precorrin-8x  (intracellular)
   Genes: MetaCyc_GI71_745_MONOMER

279. MNXR37818_i
   cobalt-precorrin-8x <-> cobyrinate  (intracellular)
   Genes: MetaCyc_GI71_744_MONOMER

280. MNXR63614_i, EC 6.3.5.11
   2 H2O + 2 ATP + 2 L-glutamine zwitterion + cobyrinate <-> 3 H(+) + 2 ADP + 2 L-glutamate + 2 phosphate + cob(II)yrinic acid a,c diamide(4-)  (intracellular)
   Genes: MetaCyc_GI71_1233_MONOMER

281. MNXR62101_i, EC 1.16.8.1
   3 H(+) + flavin mononucleotide + 2 cob(I)yrinate a,c-diamide <-> FMNH2 + 2 cob(II)yrinic acid a,c diamide(4-)  (intracellular)

282. MNXR23444_i, EC 1.14.99.40
   H(+) + NADH(2-) + FMNH2 + dioxygen <-> 5,6-dimethylbenzimidazole + D-erythrose 4-phosphate(2-) + unknown + NAD(+)  (intracellular)

283. MNXR23948_i, EC 1.3.1.9
   H(+) + NADH(2-) + a crotonyl-[acp] <-> a butyryl-[acp] + NAD(+)  (intracellular)
   Genes: MetaCyc_GI71_867_MONOMER

284. MNXR23951_i, EC 1.3.1.9
   H(+) + NADH(2-) + a trans-Δ2-decenoyl-[acp] <-> a decanoyl-[acp] + NAD(+)  (intracellular)
   Genes: MetaCyc_GI71_867_MONOMER

285. MNXR23954_i, EC 1.3.1.9
   H(+) + NADH(2-) + a trans hexadecenoyl-[acp] <-> a palmitoyl-[acp] + NAD(+)  (intracellular)
   Genes: MetaCyc_GI71_867_MONOMER

286. MNXR23950_i, EC 1.3.1.9
   H(+) + NADH(2-) + a trans oct-2-enoyl-[acp] <-> an octanoyl-[acp] + NAD(+)  (intracellular)
   Genes: MetaCyc_GI71_867_MONOMER

287. MNXR20330_i, EC 1.3.1.9
   H(+) + NADH(2-) + a trans-2-enoyl-[acyl-carrier protein] <-> a 2,3,4-saturated fatty acyl-[acp] + NAD(+)  (intracellular)
   Genes: MetaCyc_GI71_867_MONOMER

288. MNXR23953_i, EC 1.3.1.9
   H(+) + NADH(2-) + a trans tetradec-2-enoyl-[acp] <-> a myristoyl-[acp] + NAD(+)  (intracellular)

289. MNXR23934_i, EC 1.3.1.9
   H(+) + NADH(2-) + a trans-octadec-2-enoyl-[acp] <-> a stearoyl-[acp] + NAD(+)  (intracellular)

290. MNXR23949_i, EC 1.3.1.9
   H(+) + NADH(2-) + a trans hex-2-enoyl-[acp] <-> a hexanoyl-[acp] + NAD(+)  (intracellular)

291. MNXR23952_i, EC 1.3.1.9
   H(+) + NADH(2-) + a trans dodec-2-enoyl-[acp] <-> a dodecanoyl-[acp] + NAD(+)  (intracellular)

292. acyl-[acyl-carrier-protein]:NAD+ oxidoreductase, EC 1.3.1.9
   H(+) + NADH(2-) + a trans-2-enoyl-[acyl-carrier protein] <-> NAD(+) + acyl-[acyl-carrier protein]  (intracellular)
   Genes: MetaCyc_GI71_867_MONOMER

293. MNXR37261_i, EC 1.14.13.83
   H2O + NAD(+) + precorrin-3B <-> H(+) + NADH(2-) + precorrin-3A(7-) + dioxygen  (intracellular)

294. MNXR22261_i, EC 1.4.3.19
   H(+) + 2-iminoacetate + hydrogen peroxide <-> glycine + dioxygen  (intracellular)
   Genes: MetaCyc_GI71_657_MONOMER or MetaCyc_GI71_1115_MONOMER

295. MNXR4115_i, EC 2.1.1.130
   H(+) + precorrin-3A(7-) + S-adenosyl-L-homocysteine <-> S-adenosyl-L-methionine + precorrin-2(7-)  (intracellular)
   Genes: MetaCyc_GI71_305_MONOMER

296. MNXR63613_i, EC 4.99.1.3
   4 H(+) + cobalt-precorrin-2 <-> precorrin-2(7-) + Co(2+)  (intracellular)

297. MNXR1632_i, EC 2.1.1.64
   H(+) + S-adenosyl-L-homocysteine + ubiquinol-8 <-> S-adenosyl-L-methionine + 3-demethylubiquinol-8  (intracellular)

298. MNXR56999_i, EC 2.1.1.34
   H(+) + a 2'-O-methylguanosine18 in tRNA + S-adenosyl-L-homocysteine <-> S-adenosyl-L-methionine + a guanosine18 in tRNA  (intracellular)
   Genes: MetaCyc_GI71_961_MONOMER

299. MNXR37815_i, EC 2.1.1.151
   H(+) + S-adenosyl-L-homocysteine + cobalt-precorrin-3 <-> S-adenosyl-L-methionine + cobalt-precorrin-2  (intracellular)
   Genes: MetaCyc_GI71_305_MONOMER

300. MNXR36765_i, EC 2.1.1.131
   2 H(+) + precorrin-4(8-) + S-adenosyl-L-homocysteine <-> S-adenosyl-L-methionine + precorrin-3B  (intracellular)
   Genes: MetaCyc_GI71_456_MONOMER

301. MNXR23773_i, EC 2.1.1.163
   H(+) + menaquinol-10 + S-adenosyl-L-homocysteine <-> S-adenosyl-L-methionine + demethylmenaquinol-10  (intracellular)
   Genes: MetaCyc_GI71_8_MONOMER

302. MNXR23702_i, EC 2.1.1.163
   H(+) + menaquinol-9 + S-adenosyl-L-homocysteine <-> S-adenosyl-L-methionine + demethylmenaquinol-9  (intracellular)
   Genes: MetaCyc_GI71_8_MONOMER

303. MNXR32316_i, EC 2.1.1.152
   H(+) + S-adenosyl-L-homocysteine + acetate + precorrin-6A <-> precorrin-5(8-) + S-adenosyl-L-methionine + H2O  (intracellular)

304. MNXR23774_i, EC 2.1.1.163
   H(+) + menaquinol-11 + S-adenosyl-L-homocysteine <-> S-adenosyl-L-methionine + demethylmenaquinol-11  (intracellular)
   Genes: MetaCyc_GI71_8_MONOMER

305. MNXR52141_i, EC 2.1.1.-, 2.1.1.163
   S-adenosyl-L-homocysteine + a menaquinone <-> a demethylmenaquinone + S-adenosyl-L-methionine  (intracellular)
   Genes: MetaCyc_GI71_8_MONOMER